Organism: Fuscibacter oryzae. Proteins placed by automatic annotation (unreviewed entries).

Sub-pathway: glutathione from L-cysteine and L-glutamate
Step 2 of 2: glutathione synthase (EC 6.3.2.3). Genes: gshB (JI744_02145, A0A8J7STT9)
  gamma-L-glutamyl-L-cysteine + glycine + ATP = glutathione + ADP + phosphate + H(+) [RHEA:13557]

Pathway: glutathione biosynthesis (sulfur metabolism) in Fuscibacter oryzae.
